Organism: Alkalilimnicola ehrlichii MLHE-1. Proteins placed by automatic annotation (unreviewed entries).

Member: phosphatidylglycerol--prolipoprotein diacylglyceryl transferase (EC 2.5.1.145). Genes: lgt (Mlg_0592, Q0AB41)
  L-cysteinyl-[prolipoprotein] + a 1,2-diacyl-sn-glycero-3-phospho-(1'-sn-glycerol) = an S-1,2-diacyl-sn-glyceryl-L-cysteinyl-[prolipoprotein] + sn-glycerol 1-phosphate + H(+) [RHEA:56712]

Pathway: lipoprotein biosynthesis (diacylglyceryl transfer) (protein modification) in Alkalilimnicola ehrlichii MLHE-1.
